Organism: Intestinirhabdus alba. Proteins placed by automatic annotation (unreviewed entries).

Sub-pathway: UMP from uridine
Step 1 of 1: uridine/cytidine kinase (EC 2.7.1.48). Genes: udk (GJV78_14025, A0A6L6IKH4)
  uridine + ATP = UMP + ADP + H(+) [RHEA:16825]
  cytidine + ATP = CMP + ADP + H(+) [RHEA:24674]

Sub-pathway: uracil from uridine (phosphorylase route)
Step 1 of 1: uridine phosphorylase (EC 2.4.2.3); pyrimidine-nucleoside phosphorylase (EC 2.4.2.2). Genes: GJV78_15405 (A0A6L6IPJ5)
  uridine + phosphate = alpha-D-ribose 1-phosphate + uracil [RHEA:24388]

Sub-pathway: UMP from uracil
Step 1 of 1: uracil phosphoribosyltransferase (EC 2.4.2.9). Genes: upp (GJV78_06285, A0A6L6IJI2)
  UMP + diphosphate = 5-phospho-alpha-D-ribose 1-diphosphate + uracil [RHEA:13017]

Pathway: UMP biosynthesis via salvage pathway (pyrimidine metabolism) in Intestinirhabdus alba.
